Starch and sucrose metabolism in Flavobacterium saccharophilum DSM 1811
Subsystem of EMBL GEMs Flavobacterium saccharophilum DSM 1811, a genome-scale metabolic model of Flavobacterium saccharophilum DSM 1811. It holds 3 reactions and 5 genes.
The model file names no subsystems; reactions are grouped by the subsystem or pathway that their identifiers have in BiGG, VMH, KEGG or MetaCyc, so a group may be only a fragment of its pathway.

- H2O + Cellobiose => 2 D-Glucose in the cytosol. Beta-glucosidase (EC 3.2.1.74), encoded by WP_072972740.1 or WP_072974311.1.
- H2O + Maltose => 2 D-Glucose in the cytosol. Alpha glucosidase (EC 3.2.1.20), encoded by WP_072971207.1 or WP_086065134.1.
- Maltose + Phosphate => D-Glucose + Beta D Glucose 1 phosphate in the cytosol. Maltose phosphorylase (EC 2.4.1.8), encoded by WP_072970337.1.

Genes: WP_072972740.1, WP_072974311.1, WP_072971207.1, WP_086065134.1, WP_072970337.1